Pathway: ABC transporters - Collimonas pratensis
KEGG pathway cpra02010
Organism: Collimonas pratensis (Prokaryotes > Bacteria > Betaproteobacteria > Collimonas)
Projected from a reference pathway through KEGG orthologs, so not all of it need apply to this organism.
Class: Environmental Information Processing > Membrane transport

The ATP-binding cassette (ABC) transporters form one of the largest known protein families, and are widespread in bacteria, archaea, and eukaryotes. They couple ATP hydrolysis to active transport of a wide variety of substrates such as ions, sugars, lipids, sterols, peptides, proteins, and drugs. The structure of a prokaryotic ABC transporter usually consists of three components; typically two integral membrane proteins each having six transmembrane segments, two peripheral proteins that bind and hydrolyze ATP, and a periplasmic (or lipoprotein) substrate-binding protein. Many of the genes for the three components form operons as in fact observed in many bacterial and archaeal genomes. On the other hand, in a typical eukaryotic ABC transporter, the membrane spanning protein and the ATP-binding protein are fused, forming a multi-domain protein with the membrane-spanning domain (MSD) and the nucleotide-binding domain (NBD).

## Interactions and regulation (reference wiring, genes placed by orthology)
- Key: -> activation, -| inhibition, => induced expression, =| repressed expression, --- binding, -+- dissociation, ..> indirect effect, -/- lost interaction, ... state change.
- Sulfate/Thiosulfate is linked to the complex of cysA + cysW + cysT (relation type not given)
- Orthophosphate is linked to the complex of pstB + pstA + pstC + pstS/CPter91_4729 [pstS] (relation type not given)
- Nitrate/Nitrite/Cyanate is linked to the complex of CPter91_4945 [nrtC] + ntrB + CPter91_4947 [nrtA] (relation type not given)
- Orthophosphoric monoester is linked to the complex of phnC + phnE + phnD (relation type not given)
- Lipopolysaccharide is linked to the complex of CPter91_3970 [wzt] + CPter91_3971 [wzm] (relation type not given)
- Taurine is linked to the complex of CPter91_2530 [tauB] + CPter91_2531 [tauC] + tauA (relation type not given)
- Alkanesulfonate is linked to the complex of ssuB/CPter91_1766 [ssuB]/CPter91_3216 [ssuB] + CPter91_1494 [ssuC]/CPter91_1767 [ssuC]/CPter91_3215 [ssuC] + CPter91_1491 [ssuA] group (CPter91_1491 [ssuA], CPter91_1492 [ssuA], CPter91_1765 [ssuA], CPter91_3217 [ssuA]) (relation type not given)
- L-Glutamate/L-Aspartate is linked to the complex of CPter91_4952 [gltL] + CPter91_4954 [gltJ] + CPter91_4953 [gltK] + CPter91_4955 [gltI] (relation type not given)
- Spermidine/Putrescine is linked to the complex of CPter91_0757 [potA] + CPter91_0758 [potB] + CPter91_0759 [potC] + CPter91_0761 [potD] (relation type not given)
- Fe3+ is linked to the complex of CPter91_0744 [afuC]/CPter91_5519 [afuC] + CPter91_0743 [afuB]/CPter91_5520 [afuB] + CPter91_0745 [afuA]/CPter91_5521 [afuA] (relation type not given)
- Molybdate is linked to the complex of CPter91_2046 [modC] + modB + modA/CPter91_2694 [modA]/CPter91_2910 [modA] (relation type not given)
- L-Cystine is linked to the complex of yecS + CPter91_3751 [tcyA] (relation type not given)
- Lipoprotein is linked to the complex of lolD + CPter91_1454 [lolC_E_F] (relation type not given)
- Lipopolysaccharide is linked to the complex of CPter91_0543 [lptB] + CPter91_4344 [lptG] + CPter91_4345 [lptF] (relation type not given)
- Maltose/Maltodextrin is linked to malK group (malK, CPter91_0368 [malK], CPter91_3367 [malK], CPter91_5276 [malK], CPter91_2191 [msmX], CPter91_3533 [msmX]) (relation type not given)
- Betaine/Choline/L-Proline is linked to the complex of proV + choW + choX/CPter91_1416 [proX] (relation type not given)
- Betaine/Choline/L-Proline is linked to the complex of proV/CPter91_2741 [opuA] + CPter91_2740 [opuBD] group (CPter91_2740 [opuBD], CPter91_2742 [opuBD], CPter91_3516 [opuBD], CPter91_3518 [opuBD]) + CPter91_2739 [opuC]/CPter91_3517 [opuC] (relation type not given)
- Galactose oligosaccharide/Cyclomaltodextrin/Maltodextrin is linked to malK group (relation type not given)
- L-Valine/L-Leucine/L-Isoleucine is linked to the complex of CPter91_1610 [livF] group (CPter91_1610 [livF], CPter91_2363 [livF], CPter91_3117 [livF], CPter91_3801 [livF], CPter91_5059 [livF], CPter91_5480 [livF]) + CPter91_2362 [livG] group (CPter91_2362 [livG], CPter91_5060 [livG], CPter91_1611 [livG], CPter91_3118 [livG], CPter91_3802 [livG], CPter91_5481 [livG]) + CPter91_1612 [livM] group (CPter91_1612 [livM], CPter91_3119 [livM], CPter91_3803 [livM], CPter91_5477 [livM]) + CPter91_1613 [livH] group (CPter91_1613 [livH], CPter91_2361 [livH], CPter91_3120 [livH], CPter91_3804 [livH], CPter91_5061 [livH], CPter91_5478 [livH]) + CPter91_0115 [livK] group (CPter91_0115 [livK], CPter91_0674 [livK], CPter91_0796 [livK], CPter91_1055 [livK], CPter91_1056 [livK], CPter91_1057 [livK], CPter91_1614 [livK], CPter91_1821 [livK], CPter91_2359 [livK], CPter91_3480 [livK], CPter91_4315 [livK], CPter91_4370 [livK], CPter91_5000 [livK], CPter91_5062 [livK], CPter91_5479 [livK]) (relation type not given)
- Melibiose/Raffinose/Isomaltotriose is linked to the complex of CPter91_2191 [msmX]/CPter91_3533 [msmX] + CPter91_3366 [msmG] + CPter91_3365 [msmF] + ugpB (relation type not given)
- Mannitol/D-Sorbitol is linked to the complex of malK group + CPter91_3999 [smoG] + CPter91_3998 [smoF] + CPter91_3996 [smoE] (relation type not given)
- D-Methionine is linked to the complex of CPter91_2021 [metN]/CPter91_4561 [metN] + CPter91_4562 [metI] + CPter91_0043 [metQ] group (CPter91_0043 [metQ], CPter91_0807 [metQ], CPter91_2018 [metQ], CPter91_4563 [metQ]) (relation type not given)
- Urea is linked to the complex of urtE + urtD + urtC + urtB + CPter91_1722 [urtA] (relation type not given)
- Sucrose/Maltose/alpha,alpha-Trehalose is linked to CPter91_2191 [msmX]/CPter91_3533 [msmX] (relation type not given)
- Dipeptide/Heme/5-Aminolevulinate is linked to the complex of CPter91_1918 [dppF] + CPter91_1917 [dppD] + CPter91_1916 [dppC] + CPter91_1915 [dppB] + CPter91_1914 [dppA]/CPter91_1922 [dppA] (relation type not given)
- alpha,alpha-Trehalose/Maltose is linked to CPter91_0368 [malK] group (malK, CPter91_0368 [malK], CPter91_3367 [malK], CPter91_5276 [malK]) (relation type not given)
- Glutathione is linked to the complex of nikE + gsiD + gsiC + CPter91_0687 [gsiB] (relation type not given)
- Cellobiose is linked to CPter91_2191 [msmX]/CPter91_3533 [msmX] (relation type not given)
- alpha-1,5-L-Arabinobiose/alpha-1,5-L-Arabinotriose/alpha-1,5-L-Arabinotetraose is linked to CPter91_2191 [msmX]/CPter91_3533 [msmX] (relation type not given)
- Chitobiose is linked to CPter91_2191 [msmX]/CPter91_3533 [msmX] (relation type not given)
- Phospholipid is linked to the complex of CPter91_0585 [mlaF]/CPter91_5246 [mlaF] + CPter91_0586 [mlaE]/CPter91_2546 [mlaE] + CPter91_0589 [mlaC] + CPter91_0587 [mlaD]/CPter91_2545 [mlaD]/CPter91_5247 [mlaD] + CPter91_0590 [mlaB] (relation type not given)
- Fe(III)hydroxamate is linked to the complex of orbB + orbD + orbC (relation type not given)
- D-Glucose/D-Mannose is linked to the complex of CPter91_2191 [msmX]/CPter91_3533 [msmX] + CPter91_3532 [gtsC] + CPter91_3531 [gtsB] + CPter91_3363 [gtsA]/CPter91_3530 [gtsA] (relation type not given)
- Adenosine/Inosine/Uridine is linked to the complex of CPter91_0229 [bmpA]/CPter91_5131 [bmpA] + CPter91_0228 [nupC] + CPter91_0226 [nupA] + CPter91_0227 [nupB] (relation type not given)
- D-Xylose is linked to the complex of xylG + CPter91_1340 [xylH] + xylF (relation type not given)
- AI-2/D-Ribose/D-Xylose is linked to the complex of ccmA group (ccmA, CPter91_0373 [rbsA], CPter91_1565 [rbsA], CPter91_1597 [rbsA], CPter91_2500 [rbsA]) + CPter91_0374 [rbsC] group (CPter91_0374 [rbsC], CPter91_1566 [rbsC], CPter91_1598 [rbsC], CPter91_2499 [rbsC], CPter91_5100 [rbsC]) + CPter91_0375 [rbsB] group (CPter91_0375 [rbsB], CPter91_1567 [rbsB], CPter91_1599 [rbsB], CPter91_2498 [rbsB], CPter91_3320 [rbsB], CPter91_5102 [rbsB]) (relation type not given)
- D-Galactofuranose is linked to the complex of CPter91_3042 [ytfQ] + ccmA + CPter91_3039 [ytfT]/CPter91_3040 [ytfT] (relation type not given)
- sn-Glycerol 3-phosphate is linked to the complex of CPter91_3877 [ugpC] + CPter91_0406 [ugpE]/CPter91_3876 [ugpE] + CPter91_0407 [ugpA]/CPter91_3875 [ugpA] + CPter91_0408 [ugpB]/CPter91_3874 [ugpB] (relation type not given)

## Genes
- CPter91_1489: sulfate ABC transporter, sulfate-binding family protein [K23163]
- cysT (CPter91_1511): sulfate ABC transporter, permease protein CysT [K02046]
- cysW (CPter91_1512): sulfate ABC transporter, permease protein CysW [K02047]
- cysA (CPter91_1513): sulfate ABC transporter, ATP-binding family protein [K02045; EC 7.3.2.3]
- CPter91_4947: NMT1-like family protein [K15576]
- ntrB (CPter91_4946): nitrate ABC transporter, permease protein [K15577]
- CPter91_4945: nitrate ABC transporter, ATP-binding s C and D family protein [K15578; EC 7.3.2.4]
- tauA (CPter91_2529): taurine ABC transporter, periplasmic binding protein [K15551]
- CPter91_2531: binding--dependent transport system inner membrane component family protein [K15552]
- CPter91_2530: ABC transporter family protein [K10831; EC 7.6.2.7]
- CPter91_1491: ABC transporter, substrate-binding, aliphatic sulfonates family protein [K15553]
- CPter91_1492: putative aliphatic sulfonates-binding protein [K15553]
- CPter91_1765: substrate binding domain of ABC-type glycine betaine transport system family protein [K15553]
- CPter91_3217: NMT1-like family protein [K15553]
- CPter91_1494: binding--dependent transport system inner membrane component family protein [K15554]
- CPter91_1767: binding--dependent transport system inner membrane component family protein [K15554]
- CPter91_3215: binding--dependent transport system inner membrane component family protein [K15554]
- ssuB (CPter91_1495): aliphatic sulfonates import ATP-binding protein SsuB [K15555; EC 7.6.2.14]
- CPter91_1766: ABC transporter family protein [K15555; EC 7.6.2.14]
- CPter91_3216: ABC transporter family protein [K15555; EC 7.6.2.14]
- modA (CPter91_2048): molybdate ABC transporter, periplasmic molybdate-binding protein [K02020]
- CPter91_2694: bacterial extracellular solute-binding family protein [K02020]
- CPter91_2910: bacterial extracellular solute-binding family protein [K02020]
- modA (CPter91_4490): molybdate ABC transporter, periplasmic molybdate-binding protein [K02020]
- modB (CPter91_2047): molybdate ABC transporter, permease protein [K02018]
- CPter91_2046: ABC transporter family protein [K02017; EC 7.3.2.5]
- CPter91_0745: putative 2-aminoethylphosphonate ABC transporter, periplasmic 2-aminoethylphosphonate-binding protein [K02012]
- CPter91_5521: bacterial extracellular solute-binding family protein [K02012]
- CPter91_0743: putative 2-aminoethylphosphonate ABC transporter, permease protein [K02011]
- CPter91_5520: binding--dependent transport system inner membrane component family protein [K02011]
- CPter91_0744: putative 2-aminoethylphosphonate ABC transporter, ATP-binding protein [K02010; EC 7.2.2.7]
- CPter91_5519: ABC transporter family protein [K02010; EC 7.2.2.7]
- CPter91_0761: bacterial extracellular solute-binding family protein [K11069]
- CPter91_0759: binding--dependent transport system inner membrane component family protein [K11070]
- CPter91_0758: binding--dependent transport system inner membrane component family protein [K11071]
- CPter91_0757: polyamine ABC transporter, ATP-binding family protein [K11072; EC 7.6.2.11]
- CPter91_1416: substrate binding domain of ABC-type glycine betaine transport system family protein [K02002]
- choX (CPter91_1429): choline ABC transporter, periplasmic binding family protein [K02002]
- choX (CPter91_3568): choline ABC transporter, periplasmic binding family protein [K02002]
- choW (CPter91_1427): choline ABC transporter, permease protein [K02001]
- proV (CPter91_1426): glycine betaine/L-proline transport ATP binding subunit [K02000; EC 7.6.2.9]
- CPter91_2739: substrate binding domain of ABC-type glycine betaine transport system family protein [K05845]
- CPter91_3517: substrate binding domain of ABC-type glycine betaine transport system family protein [K05845]
- CPter91_2740: putative osmoprotectant uptake system permease protein yehY [K05846]
- CPter91_2742: putative osmoprotectant uptake system permease protein yehW [K05846]
- CPter91_3516: binding--dependent transport system inner membrane component family protein [K05846]
- CPter91_3518: binding--dependent transport system inner membrane component family protein [K05846]
- CPter91_2741: ABC transporter family protein [K05847; EC 7.6.2.9]
- proV (CPter91_3515): glycine betaine/L-proline transport ATP binding subunit [K05847; EC 7.6.2.9]
- CPter91_0368: ABC transporter family protein [K10111; EC 7.5.2.-]
- CPter91_3367: ABC transporter family protein [K10111; EC 7.5.2.-]
- malK (CPter91_4001): maltose/maltodextrin import ATP-binding protein MalK [K10111; EC 7.5.2.-]
- CPter91_5276: ABC transporter family protein [K10111; EC 7.5.2.-]
- CPter91_2191: ABC transporter family protein [K10112; EC 7.5.2.-]
- CPter91_3533: ABC transporter family protein [K10112; EC 7.5.2.-]
- ugpB (CPter91_3364): bacterial extracellular solute-binding family protein [K10117]
- CPter91_3365: binding--dependent transport system inner membrane component family protein [K10118]
- CPter91_3366: binding--dependent transport system inner membrane component family protein [K10119]
- CPter91_3996: bacterial extracellular solute-binding family protein [K10227]
- CPter91_3998: binding--dependent transport system inner membrane component family protein [K10228]
- CPter91_3999: binding--dependent transport system inner membrane component family protein [K10229]
- sbpA (CPter91_3727): multiple sugar-binding periplasmic protein sbpA [K10546]
- CPter91_3725: branched-chain amino acid transport system / permease component family protein [K10547]
- CPter91_3726: ABC transporter family protein [K10548; EC 7.5.2.-]
- CPter91_0589: putative signal peptide protein [K07323]
- CPter91_0587: mce related family protein [K02067]
- CPter91_2545: hypothetical protein [K02067]
- CPter91_5247: mce related family protein [K02067]
- CPter91_0586: hypothetical protein [K02066]
- CPter91_2546: permease family protein [K02066]
- CPter91_0590: STAS domain protein [K07122]
- CPter91_0585: ABC transporter family protein [K02065]
- CPter91_5246: ABC transporter family protein [K02065]
- CPter91_0229: basic membrane family protein [K07335]
- CPter91_5131: periplasmic binding domain protein [K07335]
- CPter91_0227: branched-chain amino acid transport system / permease component family protein [K23535]
- CPter91_0228: branched-chain amino acid transport system / permease component family protein [K23536]
- CPter91_0226: ABC transporter family protein [K23537]
- CPter91_3363: bacterial extracellular solute-binding family protein [K17315]
- CPter91_3530: bacterial extracellular solute-binding family protein [K17315]
- CPter91_3531: binding--dependent transport system inner membrane component family protein [K17316]
- CPter91_3532: binding--dependent transport system inner membrane component family protein [K17317]
- CPter91_0375: periplasmic binding s and sugar binding domain of LacI family protein [K10439]
- CPter91_1567: periplasmic binding s and sugar binding domain of LacI family protein [K10439]
- CPter91_1599: periplasmic binding s and sugar binding domain of LacI family protein [K10439]
- CPter91_2498: periplasmic binding s and sugar binding domain of LacI family protein [K10439]
- CPter91_3320: periplasmic binding domain protein [K10439]
- CPter91_5102: periplasmic binding s and sugar binding domain of LacI family protein [K10439]
- CPter91_0374: branched-chain amino acid transport system / permease component family protein [K10440]
- CPter91_1566: branched-chain amino acid transport system / permease component family protein [K10440]
- CPter91_1598: branched-chain amino acid transport system / permease component family protein [K10440]
- CPter91_2499: branched-chain amino acid transport system / permease component family protein [K10440]
- CPter91_5100: branched-chain amino acid transport system / permease component family protein [K10440]
- CPter91_0373: ABC transporter family protein [K10441; EC 7.5.2.7]
- CPter91_1565: ABC transporter family protein [K10441; EC 7.5.2.7]
- CPter91_1597: ABC transporter family protein [K10441; EC 7.5.2.7]
- CPter91_2500: ABC transporter family protein [K10441; EC 7.5.2.7]
- ccmA (CPter91_5101): heme ABC exporter, ATP-binding protein CcmA [K10441; EC 7.5.2.7]
- CPter91_5097: rbsD / FucU transport family protein [K06726; EC 5.4.99.62]
- CPter91_3042: periplasmic binding s and sugar binding domain of LacI family protein [K23508]
- CPter91_3039: branched-chain amino acid transport system / permease component family protein [K23509]
- CPter91_3040: branched-chain amino acid transport system / permease component family protein [K23509]
- ccmA (CPter91_3041): heme ABC exporter, ATP-binding protein CcmA [K10820; EC 7.5.2.9]
- xylF (CPter91_1338): D-xylose ABC transporter, D-xylose-binding protein [K10543]
- CPter91_1340: branched-chain amino acid transport system / permease component family protein [K10544]
- xylG (CPter91_1339): D-xylose ABC transporter, ATP-binding protein [K10545; EC 7.5.2.10]
- CPter91_0408: bacterial extracellular solute-binding family protein [K05813]
- CPter91_3874: bacterial extracellular solute-binding family protein [K05813]
- CPter91_0407: binding--dependent transport system inner membrane component family protein [K05814]
- CPter91_3875: binding--dependent transport system inner membrane component family protein [K05814]
- CPter91_0406: binding--dependent transport system inner membrane component family protein [K05815]
- CPter91_3876: binding--dependent transport system inner membrane component family protein [K05815]
- CPter91_3877: ABC transporter family protein [K05816; EC 7.6.2.10]
- pstS (CPter91_0290): phosphate ABC transporter, phosphate-binding protein PstS [K02040]
- pstS (CPter91_3268): phosphate ABC transporter, phosphate-binding protein PstS [K02040]
- CPter91_4729: PBP superfamily domain protein [K02040]
- pstC (CPter91_3267): phosphate ABC transporter, permease protein PstC [K02037]
- pstA (CPter91_3266): phosphate ABC transporter, permease protein PstA [K02038]
- pstB (CPter91_3265): phosphate ABC transporter, ATP-binding protein [K02036; EC 7.3.2.1]
- phnD (CPter91_0182): phosphate/phosphite/phosphonate ABC transporter, periplasmic binding family protein [K02044]
- phnD (CPter91_4520): phosphate/phosphite/phosphonate ABC transporter, periplasmic binding family protein [K02044]
- phnD (CPter91_5115): phosphonate ABC transporter, periplasmic phosphonate binding protein [K02044]
- phnE (CPter91_5114): phosphonate ABC transporter, permease protein PhnE [K02042]
- phnC (CPter91_5116): phosphonate ABC transporter, ATP-binding protein [K02041; EC 7.3.2.2]
- CPter91_4955: bacterial extracellular solute-binding s, 3 family protein [K10001]
- CPter91_4953: amino ABC transporter, permease, 3-TM region, His/Glu/Gln/Arg/opine family domain protein [K10002]
- CPter91_4954: amino ABC transporter, permease, 3-TM region, His/Glu/Gln/Arg/opine family domain protein [K10003]
- CPter91_4952: ABC transporter family protein [K10004; EC 7.4.2.1]
- CPter91_3751: bacterial extracellular solute-binding s, 3 family protein [K02424]
- yecS (CPter91_3753): inner membrane amino-acid ABC transporter permease protein yecS [K10009]
- CPter91_0115: receptor ligand binding region family protein [K01999]
- CPter91_0674: receptor ligand binding region family protein [K01999]
- CPter91_0796: receptor ligand binding region family protein [K01999]
- CPter91_1055: receptor ligand binding region family protein [K01999]
- CPter91_1056: periplasmic binding domain protein [K01999]
- CPter91_1057: receptor ligand binding region family protein [K01999]
- CPter91_1614: receptor ligand binding region family protein [K01999]
- CPter91_1821: periplasmic binding domain protein [K01999]
- CPter91_2359: receptor ligand binding region family protein [K01999]
- CPter91_3480: branched-chain amino acid ABC transporter, periplasmic branched-chain amino acid-binding protein [K01999]
- CPter91_4315: periplasmic binding domain protein [K01999]
- CPter91_4370: receptor ligand binding region family protein [K01999]
- CPter91_5000: periplasmic binding domain protein [K01999]
- CPter91_5062: receptor ligand binding region family protein [K01999]
- CPter91_5479: branched-chain amino acid ABC transporter, periplasmic branched-chain amino acid-binding protein [K01999]
- CPter91_1613: branched-chain amino acid transport system / permease component family protein [K01997]
- CPter91_2361: branched-chain amino acid transport system / permease component family protein [K01997]
- CPter91_3120: branched-chain amino acid transport system / permease component family protein [K01997]
- CPter91_3804: branched-chain amino acid transport system / permease component family protein [K01997]
- CPter91_5061: branched-chain amino acid transport system / permease component family protein [K01997]
- CPter91_5478: branched-chain amino acid transport system / permease component family protein [K01997]
- CPter91_1612: branched-chain amino acid transport system / permease component family protein [K01998]
- CPter91_2362: branched-chain amino acid transport system / permease component family protein [K01995]
- CPter91_3119: branched-chain amino acid transport system / permease component family protein [K01998]
- CPter91_3803: branched-chain amino acid transport system / permease component family protein [K01998]
- CPter91_5060: branched-chain amino acid transport system / permease component family protein [K01995]
- CPter91_5477: branched-chain amino acid transport system / permease component family protein [K01998]
- CPter91_1611: ABC transporter family protein [K01995]
- CPter91_3118: ABC transporter family protein [K01995]
- CPter91_3802: ABC transporter family protein [K01995]
- CPter91_5481: ABC transporter family protein [K01995]
- CPter91_1610: ABC transporter family protein [K01996]
- CPter91_2363: ABC transporter family protein [K01996]
- CPter91_3117: ABC transporter family protein [K01996]
- CPter91_3801: ABC transporter family protein [K01996]
- CPter91_5059: ABC transporter family protein [K01996]
- CPter91_5480: ABC transporter family protein [K01996]
- CPter91_0043: NLPA lipofamily protein [K02073]
- CPter91_0807: lipo, YaeC family protein [K02073]
- CPter91_2018: NLPA lipofamily protein [K02073]
- CPter91_4563: lipo, YaeC family protein [K02073]
- CPter91_4562: binding--dependent transport system inner membrane component family protein [K02072]
- CPter91_2021: ABC transporter family protein [K02071]
- CPter91_4561: ABC transporter family protein [K02071]
- CPter91_1722: receptor ligand binding region family protein [K11959]
- urtB (CPter91_1721): urea ABC transporter, permease protein UrtB [K11960]
- urtC (CPter91_1720): urea ABC transporter, permease protein UrtC [K11961]
- urtD (CPter91_1719): urea ABC transporter, ATP-binding protein UrtD [K11962]
- urtE (CPter91_1718): urea ABC transporter, ATP-binding protein UrtE [K11963]
- CPter91_1914: bacterial extracellular solute-binding s, 5 Middle family protein [K12368]
- CPter91_1922: bacterial extracellular solute-binding s, 5 Middle family protein [K12368]
- CPter91_1915: binding--dependent transport system inner membrane component family protein [K12369]
- CPter91_1916: N-terminal TM domain of oligopeptide transport permease C family protein [K12370]
- CPter91_1917: oligopeptide/dipeptide ABC transporter, ATP-binding, C-terminal domain protein [K12371]
- CPter91_1918: oligopeptide/dipeptide ABC transporter, ATP-binding, C-terminal domain protein [K12372]
- CPter91_0687: bacterial extracellular solute-binding s, 5 Middle family protein [K13889]
- gsiC (CPter91_0686): glutathione transport system permease protein gsiC [K13890]
- gsiD (CPter91_0685): glutathione transport system permease protein gsiD [K13891]
- nikE (CPter91_0688): nickel import ATP-binding protein NikE [K13892]
- orbB (CPter91_2942): periplasmic binding family protein [K23227]
- orbD (CPter91_2944): fecCD transport family protein [K23228]
- orbC (CPter91_2945): ABC transporter family protein [K10829; EC 7.2.2.16]
- CPter91_3971: ABC-2 type transporter family protein [K09690]
- CPter91_3970: putative ATP binding component of ABC-transporter [K09691; EC 7.5.2.14]
- CPter91_1454: liporeleasing system, transmembrane, LolC/E family protein [K09808]
- lolD (CPter91_1455): liporeleasing system, ATP-binding protein [K09810; EC 7.6.2.-]
- CPter91_4345: putative permease YjgP/YjgQ family protein [K07091]
- CPter91_4344: putative permease YjgP/YjgQ family protein [K11720]
- CPter91_0543: ABC transporter family protein [K06861; EC 7.5.2.5]
- CPter91_0663: ftsX-like permease family protein [K09811]
- CPter91_0664: ABC transporter family protein [K09812]
- msbA (CPter91_1142): lipid A export permease/ATP-binding protein MsbA [K11085; EC 7.5.2.6]
- CPter91_4294: ABC transporter family protein [K13409]
- CPter91_4961: ABC transporter family protein [K24821]
- CPter91_3544: ABC transporter family protein [K18893]
- CPter91_1421: ABC transporter family protein [K05685; EC 7.6.2.-]
- macB (CPter91_2628): macrolide export ATP-binding/permease protein MacB [K05685; EC 7.6.2.-]
- orbE (CPter91_2941): cyclic peptide transporter family protein [K06160]
